# Nucleotide metabolism > purines > phosphotransfers > adenylate kinase

Organism: Tarenaya hassleriana
Source: MapMan bin assignment (PLAZA 5.0)

Genes assigned to this bin (7):
THA.LOC104798951, THA.LOC104802376, THA.LOC104807203, THA.LOC104811598, THA.LOC104823444, THA.LOC104824241, THA.LOC104825011

Identifier: 6.1.4.1
Parent bin: Nucleotide metabolism > purines > phosphotransfers
